# Polyamine metabolism > spermidine biosynthesis > spermidine synthase

Organism: Beta vulgaris
Source: MapMan bin assignment (PLAZA 5.0)

Genes assigned to this bin (1):
- EL10Ac6g13656

Identifier: 8.2.2
Parent bin: Polyamine metabolism > spermidine biosynthesis
